acetaldehyde biosynthesis I

Organism: Solanum melongena
Source: EggplantCyc enzyme list, placed on PMN pathways by enzyme name (computationally predicted pathway/genome database)

Identifier: PWY-6333
Synonyms: anoxic acetaldehyde biosynthesis; flooding related acetaldehyde biosynthesis
Pathway class: Acetaldehyde Biosynthesis
Linked pathways: pyruvate -> glycolysis I (from glucose 6-phosphate)
Evidence in the reference record: experimental
References: PMID 12857811

Summary (from the reference record of this pathway):
Acetaldehyde is one of the products that are released by plants into the atmosphere. This compound is reactive and of immense interest to atmospheric chemists, who are not able to account for large amounts of biogenic acetaldehyde [PMID 19538397]. This pathway describes the biosynthesis of acetaldehyde under flooding conditions. Under these conditions acetaldehyde is primarily emmited from the roots. One source of acetaldehyde is ethanol, which is produced under anoxic conditions. The ethanol is reduced to acetaldehyde by alcohol dehydrogenase enzymes. Another source for acetaldehyde is pyruvate. The roots use glycosis as the main source of ATP under flooding, resulting in pyruvate formation. The pyruvate is decarboxylated by the pyruvate decarboxylase (PDC) to form acetaldehyde. Pyruvic decarboxylase (PDC) is essential for the survival of plants under anaerobic conditions [PMID 8806407]. Sequence comparison of cis-regulating signals of acetaldehyde dehydrogenase (adh) from different species such as Nicotiana tabacum, Pisum sativum and Zea mays showed that a short stretch of the promoter region may be involved in the anaerobic regulation of plant adh genes [PMID 3309331].

Steps:
1. ethanol + NAD+ <=> acetaldehyde + NADH + H+ (EC 1.1.1.1; ALCOHOL-DEHYDROG-RXN)
   enzyme: alcohol dehydrogenase, encoded by SME2.5_01759.1_G00004.1, SME2.5_01894.1_G00001.1, SME2.5_00106.1_G00001.1, SME2.5_30488.1_G00001.1, SME2.5_30703.1_G00001.1, SME2.5_03615.1_G00006.1, SME2.5_03615.1_G00012.1, SME2.5_03781.1_G00002.1, SME2.5_04410.1_G00009.1, SME2.5_04651.1_G00005.1, SME2.5_04651.1_G00007.1, SME2.5_04663.1_G00005.1, SME2.5_00606.1_G00005.1, SME2.5_00661.1_G00006.1, SME2.5_09462.1_G00003.1, SME2.5_01683.1_G00005.1

Genes (16): SME2.5_01759.1_G00004.1, SME2.5_01894.1_G00001.1, SME2.5_00106.1_G00001.1, SME2.5_30488.1_G00001.1, SME2.5_30703.1_G00001.1, SME2.5_03615.1_G00006.1, SME2.5_03615.1_G00012.1, SME2.5_03781.1_G00002.1, SME2.5_04410.1_G00009.1, SME2.5_04651.1_G00005.1, SME2.5_04651.1_G00007.1, SME2.5_04663.1_G00005.1, SME2.5_00606.1_G00005.1, SME2.5_00661.1_G00006.1, SME2.5_09462.1_G00003.1, SME2.5_01683.1_G00005.1
